L-threonine biosynthesis in Colletotrichum musicola

Class: Amino-acid biosynthesis. Proteins placed by automatic annotation (unreviewed entries).

Sub-pathway: L-threonine from L-aspartate
Step 2 of 5: aspartate-semialdehyde dehydrogenase (EC 1.2.1.11). Genes: CMUS01_06565 (A0A8H6NH41)
  L-aspartate 4-semialdehyde + phosphate + NADP(+) = 4-phospho-L-aspartate + NADPH + H(+) [RHEA:24284]
Step 3 of 5: homoserine dehydrogenase (EC 1.1.1.3). Genes: CMUS01_10117 (A0A8H6K5B2)
  L-homoserine + NADP(+) = L-aspartate 4-semialdehyde + NADPH + H(+) [RHEA:15761]
Step 4 of 5: homoserine kinase (EC 2.7.1.39). Genes: CMUS01_01911 (A0A8H6U7H1)
  L-homoserine + ATP = O-phospho-L-homoserine + ADP + H(+) [RHEA:13985]
Step 5 of 5: threonine synthase (EC 4.2.3.1). Genes: CMUS01_00559 (A0A8H6NYR7)
  O-phospho-L-homoserine + H2O = L-threonine + phosphate [RHEA:10840]
